Selenocompound metabolism - Rickettsia akari
KEGG pathway rak00450
Organism: Rickettsia akari (Prokaryotes > Bacteria > Alphaproteobacteria > Rickettsia)
Derived from the reference map by orthology, which does not show that the pathway is active here.
Class: Metabolism > Metabolism of other amino acids

Reactions:
L-Selenomethionine => Selenomethionyl-tRNA(Met). ATP + L-Selenomethionine + tRNA(Met) <=> AMP + Diphosphate + Selenomethionyl-tRNA(Met) (R04773, EC 6.1.1.10). Catalysed by methionyl-tRNA synthetase: A1C_05330.
Selenite => Hydrogen selenide. Hydrogen selenide + 3 NADP+ + 3 H2O <=> Selenite + 3 NADPH + 5 H+ (R03596, EC 1.8.1.9). Catalysed by thioredoxin reductase (NADPH): A1C_03335, A1C_03465.
Methylselenic acid => Methaneselenol. 2 NADPH + 2 H+ + Methylselenic acid <=> 2 NADP+ + 2 H2O + Methaneselenol (R09372, EC 1.8.1.9). Catalysed by thioredoxin reductase (NADPH): A1C_03335, A1C_03465.
